A pathway in Gallus gallus.

Steps of the pathway (the order is not curated; it follows the arrows of the diagram):
1. Obesity inhibits ADIPOQ
2. ADIPOQ leads to GLUT4 (dashed line)
3. GLUT4 leads to Insulin resistance (dashed line)
4. Insulin resistance leads to Transient hyperglycemia hyperinsulinism
5. Transient hyperglycemia hyperinsulinism leads to Type II diabetes (dashed line)
6. INS leads to INSR
7. INSR leads to IRS1
8. INSR leads to MAPK3 (dashed line)
9. IRS1 leads to PIK3R5
10. PIK3R5 leads to GLUT4 (dashed line)
11. PIK3R5 leads to PRKCZ (dashed line)
12. PIK3R5 leads to Insulin resistance (dashed line)
13. PRKCZ inhibits IRS1
14. MAPK3 inhibits IRS1 (dashed line)
15. SOCS4 inhibits INSR
16. SOCS4 inhibits IRS1
17. FFA leads to (MAPK8, IKBKB) (dashed line)
18. Obesity leads to (TNF alpha, FFA)
19. TNF alpha leads to MAPK8 (dashed line)
20. TNF alpha leads to MTOR (dashed line)
21. Glucose leads to [Apoptosis] (dashed line)
22. [Apoptosis] leads to Impaired insulin secretion (dashed line)
23. Impaired insulin secretion leads to Transient hyperglycemia hyperinsulinism
24. PRKCD inhibits IRS1 + Insulin resistance
25. INS leads to Impaired insulin secretion (dashed line)
26. Ca²⁺ leads to INS (dashed line)
27. Glucose leads to GK (catalysed by SLC2A2)
28. GK leads to PHKA2 (dashed line)
29. PHKA2 leads to Pyruvate
30. Pyruvate leads to ATP + Impaired insulin secretion (dashed line)

Also drawn, without a connecting line: Maturity-onset diabetes of the young; MAPK8; SURF1; KCNJ11

Gene products (20): KCNJ11, INSR, MAPK3, MAFA, GLUT4, SLC2A2, PRKCZ, INS, PIK3R5, ADIPOQ, PHKA2, MAPK8, GK, IKBKB, VDCC, SOCS4, IRS1, MTOR, PRKCD, SURF1

Small molecules: Glucose (ChEBI 17234), Ca²⁺ (HMDB0000464), Pyruvate (HMDB0000243), ATP (HMDB0000538), Glucose (HMDB0000122), FFA (ChEBI 17234)

This is the pathway: Type II diabetes mellitus
Organism: Gallus gallus. WikiPathways WP1584.
This pathway was inferred from Homo sapiens pathway WP1584.gpml (WP1584_r139943) with a 92.0% conversion rate.
Classified as: cell of skeletal muscle; hyperglycemia; hepatocyte; type B pancreatic cell; disease pathway; fat cell; type 2 diabetes mellitus pathway; diabetes mellitus

Insulin resistance is strongly associated with type II diabetes. "Diabetogenic" factors including FFA, TNFalpha and cellular stress induce insulin resistance through inhibition of IRS1 functions. Serine/threonine phosphorylation, interaction with SOCS, regulation of the expression, modification of the cellular localization, and degradation represent the molecular mechanisms stimulated by them. Various kinases (ERK, JNK, IKKbeta, PKCzeta, PKCtheta and mTOR) are involved in this process.

The development of type II diabetes requires impaired beta-cell function. Chronic hyperglycemia has been shown to induce multiple defects in beta-cells. Hyperglycemia has been proposed to lead to large amounts of reactive oxygen species (ROS) in beta-cells, with subsequent damage to cellular components including PDX-1. Loss of PDX-1, a critical regulator of insulin promoter activity, has also been proposed as an important mechanism leading to beta-cell dysfunction.

 Although there is little doubt as to the importance of genetic factors in type II diabetes, genetic analysis is difficult due to complex interaction among multiple susceptibility genes and between genetic and environmental factors. Genetic studies have therefore given very diverse results. Kir6.2 and IRS are two of the candidate genes. It is known that Kir6.2 and IRS play central roles in insulin secretion and insulin signal transmission, respectively.

Source: KEGG.

Proteins on this pathway have targeted assays available via the CPTAC Assay Portal.

Linked pathways: Apoptosis; Insulin signaling
Diagram labels: Adipocyte, hepatocyte, or skeletal muscle cell; Adipocytokine signaling pathway; Ca²⁺ dependent; (hyperglycemia); Glycation, hexosamine pathway, respiratory chain; ROS; DNA; Prevention of membrane depolarization; Pancreatic beta cell
References:
- Henquin JC (2000) Triggering and amplifying pathways of regulation of insulin secretion by glucose. Diabetes. PMID 11078440
- Gual P et al. (2005) Positive and negative regulation of insulin signaling through IRS-1 phosphorylation. Biochimie. PMID 15733744
- Chandra J et al. (2001) Role of apoptosis in pancreatic beta-cell death in diabetes. Diabetes. PMID 11272200
- Kaneto H et al. (2005) Oxidative stress, ER stress, and the JNK pathway in type 2 diabetes. J Mol Med (Berl). PMID 15759102